# Coenzyme metabolism > tetrahydrofolate metabolism > tetrahydrofolate (THF) interconversions > 10-formyl-THF synthetase

Organism: Micromonas commoda
Source: MapMan bin assignment (PLAZA 5.0)

Genes assigned to this bin (1):
- MCO09G252

Identifier: 7.5.7.1
Parent bin: Coenzyme metabolism > tetrahydrofolate metabolism > tetrahydrofolate (THF) interconversions
